Organism: Methylacidimicrobium cyclopophantes. Proteins placed by automatic annotation (unreviewed entries).

Member: thymidylate synthase (EC 2.1.1.45). Genes: thyA (MAMC_01954, A0A5E6MI97)
  dUMP + (6R)-5,10-methylene-5,6,7,8-tetrahydrofolate = 7,8-dihydrofolate + dTMP [RHEA:12104]

Pathway: dTTP biosynthesis (pyrimidine metabolism) in Methylacidimicrobium cyclopophantes.
